# RNA processing > organelle machinery > RNA modification > C-to-U RNA editing > PPR-type RNA editing factor activities > RNA editing factor (MEF22)

Organism: Acer truncatum
Source: MapMan bin assignment (PLAZA 5.0)

Genes assigned to this bin (1):
- Atru.chr6.3105

Identifier: 16.11.3.3.4.17
Parent bin: RNA processing > organelle machinery > RNA modification > C-to-U RNA editing > PPR-type RNA editing factor activities
